Oryza sativa japonica Nipponbare: enzymatic reactions outside pathways, EC 1.2

Source: RiceCyc

Reactions:
- protocatechualdehyde + O2 + H2O <=> protocatechuate + H2O2 (EC 1.2.3.9; RXN-8091)
   enzyme: aldehyde oxidase, encoded by LOC_Os10g04860.1 (LOC_OS10G04860.1), LOC_Os07g18162.1 (LOC_OS07G18162.1), LOC_Os07g18158.1 (LOC_OS07G18158.1), LOC_Os07g18154.1 (LOC_OS07G18154.1), LOC_Os07g18120.1 (LOC_OS07G18120.1), LOC_Os07g07050.1 (LOC_OS07G07050.1), LOC_Os03g57720.1 (LOC_OS03G57720.1), LOC_Os03g57690.1 (LOC_OS03G57690.1), LOC_Os03g57680.1 (LOC_OS03G57680.1)
- 1-naphthaldehyde + O2 + H2O <=> 1-naphthoate + H2O2 (EC 1.2.3.9; RXN-8090)
   enzyme: aldehyde oxidase, encoded by LOC_Os10g04860.1 (LOC_OS10G04860.1), LOC_Os07g18162.1 (LOC_OS07G18162.1), LOC_Os07g18158.1 (LOC_OS07G18158.1), LOC_Os07g18154.1 (LOC_OS07G18154.1), LOC_Os07g18120.1 (LOC_OS07G18120.1), LOC_Os07g07050.1 (LOC_OS07G07050.1), LOC_Os03g57720.1 (LOC_OS03G57720.1), LOC_Os03g57690.1 (LOC_OS03G57690.1), LOC_Os03g57680.1 (LOC_OS03G57680.1)
- cinnamaldehyde + O2 + H2O <=> trans-cinnamate + H2O2 (EC 1.2.3.9; RXN-8089)
   enzyme: aldehyde oxidase, encoded by LOC_Os10g04860.1 (LOC_OS10G04860.1), LOC_Os07g18162.1 (LOC_OS07G18162.1), LOC_Os07g18158.1 (LOC_OS07G18158.1), LOC_Os07g18154.1 (LOC_OS07G18154.1), LOC_Os07g18120.1 (LOC_OS07G18120.1), LOC_Os07g07050.1 (LOC_OS07G07050.1), LOC_Os03g57720.1 (LOC_OS03G57720.1), LOC_Os03g57690.1 (LOC_OS03G57690.1), LOC_Os03g57680.1 (LOC_OS03G57680.1)
- benzaldehyde + O2 + H2O <=> benzoate + H2O2 (EC 1.2.3.9; RXN-8088)
   enzyme: aldehyde oxidase, encoded by LOC_Os10g04860.1 (LOC_OS10G04860.1), LOC_Os07g18162.1 (LOC_OS07G18162.1), LOC_Os07g18158.1 (LOC_OS07G18158.1), LOC_Os07g18154.1 (LOC_OS07G18154.1), LOC_Os07g18120.1 (LOC_OS07G18120.1), LOC_Os07g07050.1 (LOC_OS07G07050.1), LOC_Os03g57720.1 (LOC_OS03G57720.1), LOC_Os03g57690.1 (LOC_OS03G57690.1), LOC_Os03g57680.1 (LOC_OS03G57680.1)
- O2 + H2O + an aldehyde <=> H2O2 + an acid (EC 1.2.3.1; ALDEHYDE-OXIDASE-RXN)
   enzyme: aldehyde oxidase, encoded by LOC_Os10g04860.1 (LOC_OS10G04860.1), LOC_Os07g18162.1 (LOC_OS07G18162.1), LOC_Os07g18158.1 (LOC_OS07G18158.1), LOC_Os07g18154.1 (LOC_OS07G18154.1), LOC_Os07g18120.1 (LOC_OS07G18120.1), LOC_Os07g07050.1 (LOC_OS07G07050.1), LOC_Os03g57720.1 (LOC_OS03G57720.1), LOC_Os03g57690.1 (LOC_OS03G57690.1), LOC_Os03g57680.1 (LOC_OS03G57680.1)
- 1-octanal + NAD+ + H2O <=> octanoate + NADH (EC 1.2.1.3; R222-RXN)
   enzyme: aldehyde dehydrogenase family 7 member A1, putative, expressed, encoded by LOC_Os09g26880.1 (LOC_OS09G26880.1)
   enzyme: aldehyde dehydrogenase, encoded by LOC_Os07g48920.1 (LOC_OS07G48920.1), LOC_Os06g39230.1 (LOC_OS06G39230.1), LOC_Os06g15990.1 (LOC_OS06G15990.1), LOC_Os05g45960.1 (LOC_OS05G45960.1), LOC_Os02g49720.1 (LOC_OS02G49720.1), LOC_Os02g07760.1 (LOC_OS02G07760.1), LOC_Os01g40870.1 (LOC_OS01G40870.1), LOC_Os01g40860.1 (LOC_OS01G40860.1)
- NADP+ + coenzyme A + cinnamaldehyde <=> NADPH + (E)-cinnamoyl-CoA (EC 1.2.1.44; CINNAMOYL-COA-REDUCTASE-RXN)
   enzyme: cinnamoyl-CoA reductase, putative, encoded by LOC_Os09g31518.1 (LOC_OS09G31518.1), LOC_Os03g60279.1 (LOC_OS03G60279.1)
   enzyme: cinnamoyl-CoA reductase, encoded by LOC_Os09g31514.1 (LOC_OS09G31514.1), LOC_Os09g31506.1 (LOC_OS09G31506.1), LOC_Os09g31502.1 (LOC_OS09G31502.1), LOC_Os09g31498.1 (LOC_OS09G31498.1), LOC_Os09g31490.1 (LOC_OS09G31490.1), LOC_Os03g60380.1 (LOC_OS03G60380.1), LOC_Os01g74660.1 (LOC_OS01G74660.1)
   enzyme: dihydroflavonol-4-reductase, putative, expressed, encoded by LOC_Os02g56680.1 (LOC_OS02G56680.1)
- an aldehyde + NAD+ + H2O <=> an acid + NADH (EC 1.2.1.3; ALDHDEHYDROG-RXN)
   enzyme: aldehyde dehydrogenase family 7 member A1, putative, expressed, encoded by LOC_Os09g26880.1 (LOC_OS09G26880.1)
   enzyme: aldehyde dehydrogenase, encoded by LOC_Os07g48920.1 (LOC_OS07G48920.1), LOC_Os06g39230.1 (LOC_OS06G39230.1), LOC_Os06g15990.1 (LOC_OS06G15990.1), LOC_Os05g45960.1 (LOC_OS05G45960.1), LOC_Os02g49720.1 (LOC_OS02G49720.1), LOC_Os02g07760.1 (LOC_OS02G07760.1), LOC_Os01g40870.1 (LOC_OS01G40870.1), LOC_Os01g40860.1 (LOC_OS01G40860.1)
- formate + NAD+ <=> CO2 + NADH (EC 1.2.1.2; 1.2.1.2-RXN)
   enzyme: formate dehydrogenase, encoded by LOC_Os06g29180.1 (LOC_OS06G29180.1), LOC_Os06g29220.1 (LOC_OS06G29220.1)
